Oxidative phosphorylation in Euzebya pacifica

Class: Energy metabolism. Proteins placed by automatic annotation (unreviewed entries).

Member: cytochrome-c oxidase (EC 7.1.1.9). Genes: DVS28_a0129 (A0A346XRJ0), DVS28_a1546 (A0A346XVJ2), DVS28_a3034 (A0A346XZR6)
  4 Fe(II)-[cytochrome c] + O2 + 8 H(+)(in) = 4 Fe(III)-[cytochrome c] + 2 H2O + 4 H(+)(out) [RHEA:11436]
